Organism: Streptococcus suis. Proteins placed by automatic annotation (unreviewed entries).

Sub-pathway: D-alanine from L-alanine
Step 1 of 1: alanine racemase (EC 5.1.1.1). Genes: alr_1 (ERS132431_01104, A0A0Z8ILU8), A0A346FW51
  L-alanine = D-alanine [RHEA:20249]

Pathway: D-alanine biosynthesis (amino-acid biosynthesis) in Streptococcus suis.
